# Solute transport > carrier-mediated transport > APC superfamily > APC family > gamma-aminobutyric acid transporter (GABP)

Organism: Sorghum bicolor
Source: MapMan bin assignment (PLAZA 5.0)

Genes assigned to this bin (7):
- LOC8062305 (amino-acid permease BAT1 homolog)
- LOC8082228 (amino-acid permease BAT1 homolog)
- LOC8062310 (amino-acid permease BAT1 homolog)
- LOC8062309 (amino-acid permease BAT1 homolog)
- LOC8075826 (amino-acid permease BAT1 homolog)
- LOC8071420 (amino-acid permease BAT1 homolog)
- LOC8062307 (amino-acid permease BAT1 homolog)

Identifier: 24.2.3.5.3
Parent bin: Solute transport > carrier-mediated transport > APC superfamily > APC family
